Spermidine biosynthesis in Anaerocolumna cellulosilytica

Class: Amine and polyamine biosynthesis. Proteins placed by automatic annotation (unreviewed entries).

Sub-pathway: spermidine from putrescine
Step 1 of 1: spermidine synthase (EC 2.5.1.16). Genes: speE (acsn021_25000, A0A6S6R7J3)
  S-adenosyl 3-(methylsulfanyl)propylamine + putrescine = S-methyl-5'-thioadenosine + spermidine + H(+) [RHEA:12721]
